Organism: Arabidopsis thaliana
Source: MapMan bin assignment (PLAZA 5.0)

Subgroup 1 (5):
AT2G47530 AT2G47540 PRP1 PRP3 RHS13

MapMan bin: Cell wall organisation > cell wall proteins > hydroxyproline-rich glycoprotein activities > proline-rich protein activities
Identifier: 21.4.1.2
Parent bin: Cell wall organisation > cell wall proteins > hydroxyproline-rich glycoprotein activities
Child terms with annotated genes: Cell wall organisation > cell wall proteins > hydroxyproline-rich glycoprotein activities > proline-rich protein activities > glycoprotein (5)
